spermine and spermidine degradation I

Organism: Eutrema salsugineum
Source: EsalsugineumCyc enzyme list, placed on PMN pathways by enzyme name (computationally predicted pathway/genome database)

Steps:
1. acetyl-CoA + spermine => N1-acetylspermine + coenzyme A + H+ (EC 2.3.1.57; RXN-9939)
   no enzyme is linked to this step in the database
2. N1-acetylspermine + dioxygen + H2O => spermidine + 3-acetamidopropanal + hydrogen peroxide (EC 1.5.3.13; RXN-9940)
   no enzyme is linked to this step in the database
3. spermine + dioxygen + H2O => spermidine + 3-aminopropanal + hydrogen peroxide (EC 1.5.3.17, 1.5.3.16; RXN-9015)
   enzyme: spermine oxidase, encoded by THHALV10018447M.G, THHALV10020007M.G, THHALV10024841M.G, THHALV10015601M.G, THHALV10020143M.G, THHALV10005954M.G, THHALV10016573M.G, THHALV10023268M.G, THHALV10024204M.G
4. acetyl-CoA + spermidine => N1-acetylspermidine + H+ + coenzyme A (EC 2.3.1.57; SPERMACTRAN-RXN)
   enzyme: diamine N-acetyltransferase, encoded by THHALV10017288M.G, THHALV10017278M.G
   follows step 2
5. N1-acetylspermidine + dioxygen + H2O => putrescine + 3-acetamidopropanal + hydrogen peroxide (EC 1.5.3.13, 1.5.3.17; RXN-12091)
   enzyme: N1-acetylspermidine oxidase, encoded by THHALV10018447M.G, THHALV10020007M.G, THHALV10024841M.G, THHALV10015601M.G, THHALV10020143M.G, THHALV10005954M.G, THHALV10016573M.G, THHALV10023268M.G, THHALV10024204M.G

Genes (11): THHALV10018447M.G, THHALV10020007M.G, THHALV10024841M.G, THHALV10015601M.G, THHALV10020143M.G, THHALV10005954M.G, THHALV10016573M.G, THHALV10023268M.G, THHALV10024204M.G, THHALV10017288M.G, THHALV10017278M.G

Identifier: PWY-6117
Synonyms: polyamine degradation I
Pathway class: Spermine and Spermidine Degradation
Expected taxonomic range: Opisthokonta; Apicomplexa
References: PMID 13678416, 16756494, 15221502, 17371265

Summary (from the reference record of this pathway):
General Background Polyamines such as spermine and spermidine are required for normal cellular function through their interaction with cellular macromolecules. They are critical regulators of cell growth, differentiation and death. Their metabolism is complex and many mechanisms regulate their levels to maintain polyamine homeostasis, including transcriptional, translational and post-translational regulation. Polyamine research has been of particular interest in the development of drugs to treat parasitic infections and cancer. Polyamines are found in all forms of life with the exception of the Methanobacteriales and Halobacteriales orders of archaea. In eukaryotic cells, the three polyamines spermine, spermidine and putrescine are biosynthesized from L-arginine (via L-ornithine) and L-methionine (see pathways spermine biosynthesis, spermidine biosynthesis I and putrescine biosynthesis III). Their degradation has been described as a retroconversion (or counter-conversion) of the biosynthetic process. Reviewed in [PMID 13678416] and [PMID 16756494]. Also see putrescine degradation III. About This Pathway In mammalian cells, the main mechanism for spermine and spermidine degradation involves the use of acetyl-CoA to convert them to N1-acetylated derivatives in the cytosol (a rate-limiting, or regulatory step) controlled by the inducible enzyme spermidine/spermine N1-acetyltransferase. This is followed by oxidation of the N1-acetylated derivatives in perosxisomes by a peroxisomal polyamine oxidase that has a preference for acetylated substrates. In addition, a cytosolic spermine oxidase degrades spermine to spermidine. The 3-aminopropanal formed in this reaction is an intermediate in β-alanine biosynthesis (see β-alanine biosynthesis I and β-alanine biosynthesis). The metabolic fate of 3-acetamidopropanal is unclear, although it may be metabolized within peroxisomes by aldehyde and alcohol dehydrogenases and may give rise to β-alanine via EC 3.5.1.21 (reviewed in [PMID 15221502]). Hydrogen peroxide may be degraded by peroxisomal catalase. In addition to their retroconversion to spermidine or putrescine, the N1-acetylated derivatives are also be exported from normal cells into the extracellular environment, as is putrescine. However, they are found in high concentration inside cancer cells, which links altered polyamine metabolism with carcinogenesis. This is an active field of research. The direct conversion of spermine to spermidine without acetylation, via spermine oxidase, is a more recent discovery and its significance to polyamine metabolism is under investigation. Reviewed in [PMID 13678416, 16756494] and [PMID 17371265].
